A KEGG organism pathway
Organism: Lachnoclostridium sp. YL32 (Prokaryotes > Bacteria > Clostridia > Lachnoclostridium)
The steps and any description are KEGG's general ones. This genome's genes are matched to them by orthology.

Reaction sequence 1:
(1) L-Aspartate => 4-Phospho-L-aspartate. ATP + L-Aspartate <=> ADP + 4-Phospho-L-aspartate (R00480, EC 2.7.2.4). Catalysed by aspartate kinase: A4V08_12205, A4V08_33905.
(2) 4-Phospho-L-aspartate => L-Aspartate 4-semialdehyde. L-Aspartate 4-semialdehyde + Orthophosphate + NADP+ <=> 4-Phospho-L-aspartate + NADPH + H+ (R02291, EC 1.2.1.11). Catalysed by aspartate-semialdehyde dehydrogenase: A4V08_01695.
(3) L-Aspartate 4-semialdehyde => (2S,4S)-4-Hydroxy-2,3,4,5-tetrahydrodipicolinate. L-Aspartate 4-semialdehyde + Pyruvate <=> (2S,4S)-4-Hydroxy-2,3,4,5-tetrahydrodipicolinate + H2O (R10147, EC 4.3.3.7). Catalysed by 4-hydroxy-tetrahydrodipicolinate synthase: A4V08_00925, A4V08_03075, A4V08_07685, A4V08_08480, A4V08_10350, A4V08_34250.
(4) (2S,4S)-4-Hydroxy-2,3,4,5-tetrahydrodipicolinate => 2,3,4,5-Tetrahydrodipicolinate. 2,3,4,5-Tetrahydrodipicolinate + NAD+ + H2O <=> (2S,4S)-4-Hydroxy-2,3,4,5-tetrahydrodipicolinate + NADH + H+ (R04198, EC 1.17.1.8). Catalysed by 4-hydroxy-tetrahydrodipicolinate reductase: A4V08_34255. Alternatively: 2,3,4,5-Tetrahydrodipicolinate + NADP+ + H2O <=> (2S,4S)-4-Hydroxy-2,3,4,5-tetrahydrodipicolinate + NADPH + H+ (R04199, EC 1.17.1.8). Catalysed by 4-hydroxy-tetrahydrodipicolinate reductase: A4V08_34255.
(5) 2,3,4,5-Tetrahydrodipicolinate <=> LL-2,6-Diaminoheptanedioate. LL-2,6-Diaminoheptanedioate + 2-Oxoglutarate <=> 2,3,4,5-Tetrahydrodipicolinate + L-Glutamate + H2O (R07613, EC 2.6.1.83). Catalysed by LL-diaminopimelate aminotransferase: A4V08_26075.
(6) LL-2,6-Diaminoheptanedioate <=> meso-2,6-Diaminoheptanedioate (R02735, EC 5.1.1.7). Catalysed by diaminopimelate epimerase: A4V08_26055, A4V08_26070.
(7) meso-2,6-Diaminoheptanedioate => L-Lysine. meso-2,6-Diaminoheptanedioate <=> L-Lysine + CO2 (R00451, EC 4.1.1.20). Catalysed by diaminopimelate decarboxylase: A4V08_25035.

Reaction sequence 2 (genes listed for only part of it):
(1) L-Aspartate => 4-Phospho-L-aspartate. Reaction R00480 (A4V08_12205, A4V08_33905), as in step 1 of reaction sequence 1.
(2) 4-Phospho-L-aspartate => L-Aspartate 4-semialdehyde. Reaction R02291 (A4V08_01695), as in step 2 of reaction sequence 1.
(3) L-Aspartate 4-semialdehyde => (2S,4S)-4-Hydroxy-2,3,4,5-tetrahydrodipicolinate. Reaction R10147 (A4V08_00925, A4V08_03075, A4V08_07685, A4V08_08480, A4V08_10350, A4V08_34250), as in step 3 of reaction sequence 1.
(4) (2S,4S)-4-Hydroxy-2,3,4,5-tetrahydrodipicolinate => 2,3,4,5-Tetrahydrodipicolinate. Reaction R04198 (A4V08_34255), as in step 4 of reaction sequence 1. Alternatively: Reaction R04199 (A4V08_34255), as in step 4 of reaction sequence 1.
(5) 2,3,4,5-Tetrahydrodipicolinate => N-Succinyl-2-L-amino-6-oxoheptanedioate. Reaction R04365. No gene is listed for this step.
(6) N-Succinyl-2-L-amino-6-oxoheptanedioate <=> N-Succinyl-LL-2,6-diaminoheptanedioate. N-Succinyl-LL-2,6-diaminoheptanedioate + 2-Oxoglutarate <=> N-Succinyl-2-L-amino-6-oxoheptanedioate + L-Glutamate (R04475, EC 2.6.1.17). Catalysed by acetylornithine/N-succinyldiaminopimelate aminotransferase: A4V08_09070.
(7) N-Succinyl-LL-2,6-diaminoheptanedioate => LL-2,6-Diaminoheptanedioate. N-Succinyl-LL-2,6-diaminoheptanedioate + H2O <=> Succinate + LL-2,6-Diaminoheptanedioate (R02734, EC 3.5.1.18). Catalysed by succinyl-diaminopimelate desuccinylase: A4V08_10585, A4V08_19840.
(8) LL-2,6-Diaminoheptanedioate <=> meso-2,6-Diaminoheptanedioate. Reaction R02735 (A4V08_26055, A4V08_26070), as in step 6 of reaction sequence 1.
(9) meso-2,6-Diaminoheptanedioate => L-Lysine. Reaction R00451 (A4V08_25035), as in step 7 of reaction sequence 1.

Further reactions:
meso-2,6-Diaminoheptanedioate => UDP-N-acetylmuramoyl-L-alanyl-gamma-D-glutamyl-meso-2,6-diaminopimelate. ATP + UDP-N-acetylmuramoyl-L-alanyl-D-glutamate + meso-2,6-Diaminoheptanedioate <=> ADP + Orthophosphate + UDP-N-acetylmuramoyl-L-alanyl-gamma-D-glutamyl-meso-2,6-diaminopimelate (R02788, EC 6.3.2.13). Catalysed by UDP-N-acetylmuramoyl-L-alanyl-D-glutamate--2,6-diaminopimelate ligase: A4V08_02640.
UDP-N-acetylmuramoyl-L-alanyl-gamma-D-glutamyl-meso-2,6-diaminopimelate => UDP-N-acetylmuramoyl-L-alanyl-D-glutamyl-6-carboxy-L-lysyl-D-alanyl-D-alanine. ATP + UDP-N-acetylmuramoyl-L-alanyl-gamma-D-glutamyl-meso-2,6-diaminopimelate + D-Alanyl-D-alanine <=> ADP + Orthophosphate + UDP-N-acetylmuramoyl-L-alanyl-D-glutamyl-6-carboxy-L-lysyl-D-alanyl-D-alanine (R04617, EC 6.3.2.10). Catalysed by UDP-N-acetylmuramoyl-tripeptide--D-alanyl-D-alanine ligase: A4V08_02635.
L-Homoserine <=> L-Aspartate 4-semialdehyde. L-Homoserine + NAD+ <=> L-Aspartate 4-semialdehyde + NADH + H+ (R01773, EC 1.1.1.3). Catalysed by homoserine dehydrogenase: A4V08_22320.
L-Homoserine <=> L-Aspartate 4-semialdehyde. L-Homoserine + NADP+ <=> L-Aspartate 4-semialdehyde + NADPH + H+ (R01775, EC 1.1.1.3). Catalysed by homoserine dehydrogenase: A4V08_22320.

Name of this pathway: Lysine biosynthesis - Lachnoclostridium sp. YL32
KEGG pathway lacy00300
Class: Metabolism > Amino acid metabolism

Modules complete in this genome:
Lysine biosynthesis, DAP aminotransferase pathway, aspartate => lysine (M00527)
